Organism: Sinanaerobacter chloroacetimidivorans. Proteins placed by automatic annotation (unreviewed entries).

Sub-pathway: 1-deoxy-D-xylulose 5-phosphate from D-glyceraldehyde 3-phosphate and pyruvate
Step 1 of 1: 1-deoxy-D-xylulose-5-phosphate synthase (EC 2.2.1.7). Genes: dxs (KCX82_01890, A0A8J8B098)
  D-glyceraldehyde 3-phosphate + pyruvate + H(+) = 1-deoxy-D-xylulose 5-phosphate + CO2 [RHEA:12605]

Pathway: 1-deoxy-D-xylulose 5-phosphate biosynthesis (metabolic intermediate biosynthesis) in Sinanaerobacter chloroacetimidivorans.
